Photosynthesis > calvin cycle > NADPH-dependent malate dehydrogenase
Setaria italica, MapMan bin assignment (PLAZA 5.0)

Identifier: 1.2.12
Parent bin: Photosynthesis > calvin cycle

Genes assigned to this bin (2):
- Seita.2G137100
- Seita.6G251800
